One subsystem of EMBL GEMs Brachybacterium nesterenkovii CIP104813, a genome-scale metabolic model of Brachybacterium nesterenkovii CIP104813: 8 reactions and 7 genes.
The model file names no subsystems; reactions are grouped by the subsystem or pathway that their identifiers have in BiGG, VMH, KEGG or MetaCyc, so a group may be only a fragment of its pathway.

reaction | equation | compartment | EC | gene rule | PMID
4 hydroxyphenylacetate 3 monooxygenase FADH2 | FADH2 + O2 + 4-Hydroxyphenylacetate => FAD + H2O + 3-4-Dihydroxyphenylacetate | cytosol | 1.14.14.9 | WP_087103457.1 | -
3 4 dihydroxyphenylacetate 2 3 dioxygenase | O2 + 3-4-Dihydroxyphenylacetate => H+ + 2-Hydroxy-5-carboxymethylmuconate-Semialdehyde | cytosol | 1.13.11.15 | - | -
4 carboxy 2 hydroxymuconate 6 semialdehyde dehydrogenase | H2O + NAD+ + 2-Hydroxy-5-carboxymethylmuconate-Semialdehyde => 2 H+ + NADH + 5-Carboxymethyl-2-hydroxymuconate | cytosol | 1.2.1.60 | WP_087102050.1 | -
5 carboxymethyl 2 hydroxymuconate delta isomerase | 5-Carboxymethyl-2-hydroxymuconate => 5-Carboxy-2-oxohept-3-enedioate | cytosol | 5.3.3.10 | - | -
5 carboxy 2 oxohept 3 enedioate decarboxylation | H+ + 5-Carboxy-2-oxohept-3-enedioate => CO2 + 2-Hydroxyhepta-2-4-dienedioate | cytosol | - | WP_087102046.1 or WP_087104339.1 | -
2hh24dd hydratase | H2O + 2-Hydroxyhepta-2-4-dienedioate => 4-Hydroxy-2-ketopimelate | cytosol | - | WP_087104429.1 | -
4h2kpi Lyase | 4-Hydroxy-2-ketopimelate => Pyruvate + Succinic semialdehyde | cytosol | 4.1.2.52 | WP_087103042.1 | -
4 hydroxyphenylacetate 3 monooxygenase nadh | H+ + NADH + O2 + 4-Hydroxyphenylacetate => H2O + NAD+ + 3-4-Dihydroxyphenylacetate | cytosol | 1.14.14.9 | WP_087103453.1 or WP_087103457.1 | -

Genes: WP_087104429.1, WP_087103042.1, WP_087103457.1, WP_087102050.1, WP_087103453.1, WP_087102046.1, WP_087104339.1

Subsystem: 4 hydroxyphenylacetate catabolism